Pathway: Ether lipid metabolism - Tomitella fengzijianii
KEGG pathway toy00565
Organism: Tomitella fengzijianii (Prokaryotes > Bacteria > Actinomycetota > Tomitella)
The steps and any description are KEGG's general ones. This genome's genes are matched to them by orthology.
Class: Metabolism > Lipid metabolism

## Reactions
* Acylglycerone phosphate => O-Alkylglycerone phosphate. Acylglycerone phosphate + Long-chain alcohol <=> O-Alkylglycerone phosphate + Long-chain acid anion (R04311, EC 2.5.1.26). Catalysed by alkyldihydroxyacetonephosphate synthase: FO059_04780, FO059_14895.

## Other genes on the map
* FO059_05870: phospholipase
